Pyrimidine metabolism in Mesoflavibacter zeaxanthinifaciens S86
Subsystem of EMBL GEMs Mesoflavibacter zeaxanthinifaciens S86, a genome-scale metabolic model of Mesoflavibacter zeaxanthinifaciens S86. It holds 4 reactions and 3 genes.
The model file names no subsystems; reactions are grouped by the subsystem or pathway that their identifiers have in BiGG, VMH, KEGG or MetaCyc, so a group may be only a fragment of its pathway.

1. DCMP deaminase, EC 3.5.4.12
   DCMP + H+ + H2O ⇌ DUMP + Ammonium  (cytosol)
   Genes: WP_010518772.1

2. ITP:cytidine 5'-phosphotransferase, EC 2.7.1.48
   Cytidine + ITP → CMP + H+ + IDP  (cytosol)
   Genes: WP_029511630.1

3. Pyruvate kinase(5), EC 2.7.1.40
   H+ + IDP + Phosphoenolpyruvate → ITP + Pyruvate  (cytosol)
   Genes: WP_010519577.1

4. Uridine kinase (ITP:Uridine), EC 2.7.1.48
   ITP + Uridine → H+ + IDP + UMP  (cytosol)
   Genes: WP_029511630.1